Organism: Medicago truncatula
Source: MapMan bin assignment (PLAZA 5.0)

Genes assigned to this bin (1):
- Medtr4g124090

MapMan bin: Chromatin organisation > nucleosome remodeling > other chromatin remodeling activities > SMARCAL1-like group > chromatin remodeling factor (SMARCAL1)
Identifier: 12.4.8.4.1
Parent bin: Chromatin organisation > nucleosome remodeling > other chromatin remodeling activities > SMARCAL1-like group
